Organism: Dioscorea dumetorum
Source: MapMan bin assignment (PLAZA 5.0)

Ribosomal arginine N-methyltransferase (1):
DDU477G0097

MapMan bin: Protein biosynthesis > ribosome biogenesis > ribosome assembly
Identifier: 17.1.4
Parent bin: Protein biosynthesis > ribosome biogenesis
Child terms with annotated genes: Protein biosynthesis > ribosome biogenesis > ribosome assembly > ribosomal protein arginine N-methyltransferase (PRMT3) (1)
